Pathway: ABC transporters - Caulobacter inopinatus
KEGG pathway ciw02010
Organism: Caulobacter inopinatus (Prokaryotes > Bacteria > Alphaproteobacteria > Caulobacter)
The steps and any description are KEGG's general ones. This genome's genes are matched to them by orthology.
Only part of this genome's gene assignments is listed here.
Class: Environmental Information Processing > Membrane transport

The ATP-binding cassette (ABC) transporters form one of the largest known protein families, and are widespread in bacteria, archaea, and eukaryotes. They couple ATP hydrolysis to active transport of a wide variety of substrates such as ions, sugars, lipids, sterols, peptides, proteins, and drugs. The structure of a prokaryotic ABC transporter usually consists of three components; typically two integral membrane proteins each having six transmembrane segments, two peripheral proteins that bind and hydrolyze ATP, and a periplasmic (or lipoprotein) substrate-binding protein. Many of the genes for the three components form operons as in fact observed in many bacterial and archaeal genomes. On the other hand, in a typical eukaryotic ABC transporter, the membrane spanning protein and the ATP-binding protein are fused, forming a multi-domain protein with the membrane-spanning domain (MSD) and the nucleotide-binding domain (NBD).

Interactions and regulation (reference wiring, genes placed by orthology)
- Key: -> activation, -| inhibition, => induced expression, =| repressed expression, --- binding, -+- dissociation, ..> indirect effect, -/- lost interaction, ... state change.
- Orthophosphoric monoester is linked to phnC (relation type not given)

Genes
- phnC (ABOZ73_12560): phosphonate transport system ATP-binding protein [K02041; EC 7.3.2.2]
